Glutathione metabolism in Pseudomonas mangrovi

Class: Sulfur metabolism. Proteins placed by automatic annotation (unreviewed entries).

Member: glutathione gamma-glutamate hydrolase (EC 3.4.19.13); gamma-glutamyltransferase (EC 2.3.2.2). Genes: ggt (DBO85_17285, A0A2T5P5G2)
  an S-substituted glutathione + H2O = an S-substituted L-cysteinylglycine + L-glutamate [RHEA:59468]
  glutathione + H2O = L-cysteinylglycine + L-glutamate [RHEA:28807]
  an N-terminal (5-L-glutamyl)-[peptide] + an alpha-amino acid = 5-L-glutamyl amino acid + an N-terminal L-alpha-aminoacyl-[peptide] [RHEA:23904]
